Glycerol degradation via glycerol kinase pathway in Paenibacillus albiflavus

Class: Polyol metabolism. Proteins placed by automatic annotation (unreviewed entries).

Sub-pathway: sn-glycerol 3-phosphate from glycerol
Step 1 of 1: glycerol kinase (EC 2.7.1.30). Genes: glpK (E0485_20890, A0A4R4E290)
  glycerol + ATP = sn-glycerol 3-phosphate + ADP + H(+) [RHEA:21644]

Sub-pathway: glycerone phosphate from sn-glycerol 3-phosphate (anaerobic route)
Step 1 of 1: glycerol-3-phosphate dehydrogenase (EC 1.1.5.3). Genes: E0485_20895 (A0A4R4E3R0), E0485_07465 (A0A4R4EH00)
  a quinone + sn-glycerol 3-phosphate = dihydroxyacetone phosphate + a quinol [RHEA:18977]
